Pathway: Alzheimer disease - Alexandromys fortis (reed vole) (part 2 of 2)
KEGG pathway mfot05010
Organism: Alexandromys fortis (reed vole) (Eukaryotes > Animals > Mammals > Rodents)
Genes are placed on KEGG's reference pathway by orthology. The organism may not use every step.

Genes
Psmc2 (126500090): 26S proteasome regulatory subunit T1 [K03061]
Psmc1 (126507236): 26S proteasome regulatory subunit T2 [K03062]
Psmc4 (126492546): 26S proteasome regulatory subunit T3 [K03063]
Psmc6 (126513844): 26S proteasome regulatory subunit T4 [K03064]
Psmc3 (126489770): 26S proteasome regulatory subunit T5 [K03065]
Lrp6 (126489178): low-density lipoprotein receptor-related protein 6 [K03068]
Lrp5 (126498647): low-density lipoprotein receptor-related protein 5 [K03068]
Frat1 (126504573): proto-oncogene FRAT1 [K03069]
Gsk3b (126505874): glycogen synthase kinase-3 beta [K03083; EC 2.7.11.26]
Frat2 (126504586): GSK-3-binding protein FRAT2 [K03096]
126493972: casein kinase II subunit alpha'-like [K03097; EC 2.7.11.1]
126502100: LOW QUALITY PROTEIN: casein kinase II subunit alpha-like [K03097; EC 2.7.11.1]
Csnk2a2 (126502763): casein kinase II subunit alpha' isoform X1 [K03097; EC 2.7.11.1]
Csnk2a1 (126506909): LOW QUALITY PROTEIN: casein kinase II subunit alpha [K03097; EC 2.7.11.1]
Csnk2b (126494870): casein kinase II subunit beta [K03115]
Tnf (126494877): tumor necrosis factor [K03156]
Tnfrsf1a (126514827): tumor necrosis factor receptor superfamily member 1A [K03158]
Traf2 (126509272): TNF receptor-associated factor 2 [K03173; EC 2.3.2.27]
Wnt1 (126493761): proto-oncogene Wnt-1 [K03209]
Eif2s1 (126511365): eukaryotic translation initiation factor 2 subunit 1 [K03237]
Capn2 (126502085): calpain-2 catalytic subunit [K03853; EC 3.4.22.53]
Ndufs1 (126508872): NADH-ubiquinone oxidoreductase 75 kDa subunit, mitochondrial [K03934; EC 7.1.1.2]
Ndufs2 (126502202): NADH dehydrogenase [ubiquinone] iron-sulfur protein 2, mitochondrial [K03935; EC 7.1.1.2]
Ndufs3 (126489754): NADH dehydrogenase [ubiquinone] iron-sulfur protein 3, mitochondrial [K03936; EC 7.1.1.2]
Ndufs4 (126507973): NADH dehydrogenase [ubiquinone] iron-sulfur protein 4, mitochondrial [K03937]
126501147: LOW QUALITY PROTEIN: NADH dehydrogenase [ubiquinone] iron-sulfur protein 5-like [K03938]
Ndufs5 (126513137): NADH dehydrogenase [ubiquinone] iron-sulfur protein 5 [K03938]
Ndufs6 (126503799): NADH dehydrogenase [ubiquinone] iron-sulfur protein 6, mitochondrial [K03939]
Ndufs7 (126489275): NADH dehydrogenase [ubiquinone] iron-sulfur protein 7, mitochondrial [K03940; EC 7.1.1.2]
Ndufs8 (126498626): NADH dehydrogenase [ubiquinone] iron-sulfur protein 8, mitochondrial [K03941; EC 7.1.1.2]
126513396: NADH dehydrogenase [ubiquinone] iron-sulfur protein 8, mitochondrial-like [K03941; EC 7.1.1.2]
Ndufv1 (126498279): NADH dehydrogenase [ubiquinone] flavoprotein 1, mitochondrial isoform X1 [K03942; EC 7.1.1.2]
126507262: LOW QUALITY PROTEIN: NADH dehydrogenase [ubiquinone] flavoprotein 2, mitochondrial-like [K03943; EC 7.1.1.2]
Ndufv2 (126508279): NADH dehydrogenase [ubiquinone] flavoprotein 2, mitochondrial [K03943; EC 7.1.1.2]
Ndufv3 (126499007): NADH dehydrogenase [ubiquinone] flavoprotein 3, mitochondrial isoform X1 [K03944]
Ndufa1 (126488457): NADH dehydrogenase [ubiquinone] 1 alpha subcomplex subunit 1 [K03945]
Ndufa2 (126493381): NADH dehydrogenase [ubiquinone] 1 alpha subcomplex subunit 2 [K03946]
126489705: NADH dehydrogenase [ubiquinone] 1 alpha subcomplex subunit 3-like [K03947]
Ndufa3 (126493070): NADH dehydrogenase [ubiquinone] 1 alpha subcomplex subunit 3 [K03947]
126493187: NADH dehydrogenase [ubiquinone] 1 alpha subcomplex subunit 3-like [K03947]
126510209: NADH dehydrogenase [ubiquinone] 1 alpha subcomplex subunit 3-like [K03947]
126516031: NADH dehydrogenase [ubiquinone] 1 alpha subcomplex subunit 3-like [K03947]
126490692: cytochrome c oxidase subunit NDUFA4-like [K03948]
126491846: cytochrome c oxidase subunit NDUFA4-like [K03948]
126496415: cytochrome c oxidase subunit NDUFA4-like [K03948]
126497317: cytochrome c oxidase subunit NDUFA4-like [K03948]
Coxfa4 (126503900): cytochrome c oxidase subunit NDUFA4 [K03948]
126504632: NADH dehydrogenase [ubiquinone] 1 alpha subcomplex subunit 4-like 2 [K03948]
Coxfa4l2 (126514784): NADH dehydrogenase [ubiquinone] 1 alpha subcomplex subunit 4-like 2 [K03948]
126490155: LOW QUALITY PROTEIN: NADH dehydrogenase [ubiquinone] 1 alpha subcomplex subunit 5-like [K03949]
126501288: NADH dehydrogenase [ubiquinone] 1 alpha subcomplex subunit 5-like [K03949]
Ndufa5 (126503936): NADH dehydrogenase [ubiquinone] 1 alpha subcomplex subunit 5 [K03949]
Ndufa6 (126515720): NADH dehydrogenase [ubiquinone] 1 alpha subcomplex subunit 6 [K03950]
Ndufa7 (126494056): NADH dehydrogenase [ubiquinone] 1 alpha subcomplex subunit 7 [K03951]
Ndufa8 (126491254): NADH dehydrogenase [ubiquinone] 1 alpha subcomplex subunit 8 [K03952]
Ndufa9 (126488476): NADH dehydrogenase [ubiquinone] 1 alpha subcomplex subunit 9, mitochondrial [K03953]
Ndufa10 (126514264): NADH dehydrogenase [ubiquinone] 1 alpha subcomplex subunit 10, mitochondrial isoform X1 [K03954]
126498075: acyl carrier protein, mitochondrial-like [K03955]
Ndufab1 (126502390): acyl carrier protein, mitochondrial [K03955]
Ndufa11 (126490343): NADH dehydrogenase [ubiquinone] 1 alpha subcomplex subunit 11 [K03956]
Ndufb1 (126507225): NADH dehydrogenase [ubiquinone] 1 beta subcomplex subunit 1 [K03957]
126487768: NADH dehydrogenase [ubiquinone] 1 beta subcomplex subunit 2, mitochondrial-like [K03958]
Ndufb2 (126505152): NADH dehydrogenase [ubiquinone] 1 beta subcomplex subunit 2, mitochondrial [K03958]
Ndufb3 (126511864): NADH dehydrogenase [ubiquinone] 1 beta subcomplex subunit 3 [K03959]
126492690: NADH dehydrogenase [ubiquinone] 1 beta subcomplex subunit 4-like [K03960]
126494085: NADH dehydrogenase [ubiquinone] 1 beta subcomplex subunit 4-like [K03960]
Ndufb4 (126505812): NADH dehydrogenase [ubiquinone] 1 beta subcomplex subunit 4 [K03960]
Ndufb5 (126499252): NADH dehydrogenase [ubiquinone] 1 beta subcomplex subunit 5, mitochondrial [K03961]
Ndufb6 (126503634): NADH dehydrogenase [ubiquinone] 1 beta subcomplex subunit 6 isoform X1 [K03962]
Ndufb7 (126487757): NADH dehydrogenase [ubiquinone] 1 beta subcomplex subunit 7 [K03963]
Ndufb8 (126503834): NADH dehydrogenase [ubiquinone] 1 beta subcomplex subunit 8, mitochondrial [K03964]
Ndufb9 (126503423): NADH dehydrogenase [ubiquinone] 1 beta subcomplex subunit 9 [K03965]
Ndufb10 (126497451): NADH dehydrogenase [ubiquinone] 1 beta subcomplex subunit 10 [K03966]
Ndufc1 (126499235): NADH dehydrogenase [ubiquinone] 1 subunit C1, mitochondrial [K03967]
Ndufc2 (126508996): NADH dehydrogenase [ubiquinone] 1 subunit C2 [K03968]
Chrm1 (126498481): muscarinic acetylcholine receptor M1 [K04129]
Chrm3 (126501568): muscarinic acetylcholine receptor M3 [K04131]
Chrm5 (126496811): muscarinic acetylcholine receptor M5 [K04133]
Ppp3ca (126491266): protein phosphatase 3 catalytic subunit alpha [K04348; EC 3.1.3.16]
Ppp3cb (126491367): serine/threonine-protein phosphatase 2B catalytic subunit beta isoform isoform X1 [K04348; EC 3.1.3.16]
Braf (126505149): serine/threonine-protein kinase B-raf isoform X1 [K04365; EC 2.7.11.1]
Raf1 (126505550): RAF proto-oncogene serine/threonine-protein kinase isoform X1 [K04366; EC 2.7.11.1]
Map2k1 (126507499): dual specificity mitogen-activated protein kinase kinase 1 isoform X1 [K04368; EC 2.7.12.2]
Map2k2 (126489299): dual specificity mitogen-activated protein kinase kinase 2 isoform X1 [K04369; EC 2.7.12.2]
Mapk1 (126489023): mitogen-activated protein kinase 1 [K04371; EC 2.7.11.24]
Mapk3 (126515955): mitogen-activated protein kinase 3 [K04371; EC 2.7.11.24]
Atf4 (126515727): cyclic AMP-dependent transcription factor ATF-4 [K04374]
Mapt (126487542): microtubule-associated protein tau isoform X1 [K04380]
Il1a (126496717): interleukin-1 alpha isoform X1 [K04383]
Axin2 (126514995): axin-2 [K04385]
Fas (126511231): tumor necrosis factor receptor superfamily member 6 [K04390]
Casp7 (126506297): caspase-7 [K04397; EC 3.4.22.60]
Casp8 (126511842): caspase-8 isoform X1 [K04398; EC 3.4.22.61]
Casp9 (126509557): caspase-9 [K04399; EC 3.4.22.62]
Map3k5 (126511959): mitogen-activated protein kinase kinase kinase 5 [K04426; EC 2.7.11.25]
Map2k7 (126491615): dual specificity mitogen-activated protein kinase kinase 7 isoform X1 [K04431; EC 2.7.12.2]
Mapk8 (126500615): mitogen-activated protein kinase 8 isoform X1 [K04440; EC 2.7.11.24]
Mapk10 (126509741): mitogen-activated protein kinase 10 isoform X1 [K04440; EC 2.7.11.24]
Mapk9 (126511413): mitogen-activated protein kinase 9 isoform X1 [K04440; EC 2.7.11.24]
Ddit3 (126514795): DNA damage-inducible transcript 3 protein [K04452]
Akt2 (126492538): RAC-beta serine/threonine-protein kinase [K04456; EC 2.7.11.1]
Akt3 (126502126): RAC-gamma serine/threonine-protein kinase isoform X1 [K04456; EC 2.7.11.1]
Akt1 (126509082): RAC-alpha serine/threonine-protein kinase [K04456; EC 2.7.11.1]
Chuk (126504083): inhibitor of nuclear factor kappa-B kinase subunit alpha [K04467; EC 2.7.11.10]
Psen1 (126515147): presenilin-1 [K04505; EC 3.4.23.-]
Il1b (126496850): interleukin-1 beta [K04519]
App (126499372): amyloid beta A4 protein [K04520]
Bace1 (126510071): beta-secretase 1 [K04521; EC 3.4.23.46]
Psen2 (126502217): presenilin 2 [K04522; EC 3.4.23.-]
Apoe (126490982): apolipoprotein E [K04524]
Ins (126498130): insulin [K04526]
Insr (126491593): insulin receptor isoform X1 [K04527; EC 2.7.10.1]
Snca (126513793): alpha-synuclein [K04528]
Apbb1 (126494098): amyloid beta precursor protein binding family B member 1 [K04529]
Nae1 (126502839): NEDD8-activating enzyme E1 regulatory subunit [K04532]
Lrp1 (126514796): prolow-density lipoprotein receptor-related protein 1 [K04550]
Grm5 (126491505): metabotropic glutamate receptor 5 [K04604]
126510731: guanine nucleotide-binding protein G(q) subunit alpha [K04634]
Bid (126514820): BH3 interacting domain death agonist [K04726]
Rela (126498562): transcription factor p65 isoform X1 [K04735]
Chrna7 (126500291): nicotinic acetylcholine receptor alpha-7 [K04809]
Cacna1c (126505446): voltage-dependent calcium channel L type alpha-1C [K04850]
Cacna1d (126511130): voltage-dependent calcium channel L type alpha-1D [K04851]
Cacna1f (126512843): voltage-dependent calcium channel L type alpha-1F [K04853]
Cacna1s (126505025): voltage-dependent calcium channel L type alpha-1S [K04857]
Itpr1 (126490074): inositol 1,4,5-triphosphate receptor type 1 [K04958]
Itpr2 (126515231): inositol 1,4,5-triphosphate receptor type 2 [K04959]
Itpr3 (126499493): inositol 1,4,5-triphosphate receptor type 3 [K04960]
Ryr3 (126496804): ryanodine receptor 3 [K04963]
Grin1 (126509261): glutamate receptor ionotropic, NMDA 1 [K05208]
Grin2a (126498437): glutamate receptor ionotropic, NMDA 2A [K05209]
Grin2b (126489172): glutamate receptor ionotropic, NMDA 2B [K05210]
Grin2c (126500346): glutamate receptor ionotropic, NMDA 2C [K05211]
Grin2d (126488040): glutamate receptor ionotropic, NMDA 2D [K05212]
Il6 (126491159): interleukin-6 [K05405]
Csf1 (126491876): macrophage colony-stimulating factor 1 isoform X1 [K05453]
Atp2a1 (126488249): sarcoplasmic/endoplasmic reticulum calcium ATPase 1 isoform X1 [K05853; EC 7.2.2.10]
Atp2a2 (126511737): sarcoplasmic/endoplasmic reticulum calcium ATPase 2 isoform X1 [K05853; EC 7.2.2.10]
Atp2a3 (126514016): sarcoplasmic/endoplasmic reticulum calcium ATPase 3 isoform X1 [K05853; EC 7.2.2.10]
Plcb1 (126494829): 1-phosphatidylinositol 4,5-bisphosphate phosphodiesterase beta-1 isoform X1 [K05858; EC 3.1.4.11]
Plcb4 (126496688): 1-phosphatidylinositol 4,5-bisphosphate phosphodiesterase beta-4 isoform X1 [K05858; EC 3.1.4.11]
Plcb2 (126496753): 1-phosphatidylinositol 4,5-bisphosphate phosphodiesterase beta-2 isoform X1 [K05858; EC 3.1.4.11]
Plcb3 (126498359): 1-phosphatidylinositol 4,5-bisphosphate phosphodiesterase beta-3 [K05858; EC 3.1.4.11]
Vdac1 (126510981): voltage-dependent anion channel protein 1 [K05862]
Slc25a5 (126488451): solute carrier family 25 (mitochondrial adenine nucleotide translocator), member 4/5/6/31 [K05863]
126498665: solute carrier family 25 (mitochondrial adenine nucleotide translocator), member 4/5/6/31 [K05863]
Slc25a31 (126499302): solute carrier family 25 (mitochondrial adenine nucleotide translocator), member 4/5/6/31 [K05863]
Slc25a4 (126504837): solute carrier family 25 (mitochondrial adenine nucleotide translocator), member 4/5/6/31 [K05863]
Ppid (126511556): peptidyl-prolyl cis-trans isomerase D isoform X1 [K05864; EC 5.2.1.8]
Adam17 (126501305): disintegrin and metalloproteinase domain-containing protein 17 isoform X1 [K06059; EC 3.4.24.86]
126499125: LOW QUALITY PROTEIN: gamma-secretase subunit PEN-2-like [K06170]
Ncstn (126502030): nicastrin [K06171]
Ppp3r1 (126500819): serine/threonine-protein phosphatase 2B regulatory subunit [K06268]
Ppp3r2 (126509907): serine/threonine-protein phosphatase 2B regulatory subunit [K06268]
126505203: proteasomal ubiquitin receptor ADRM1-like [K06691]
Psmd9 (126504227): 26S proteasome regulatory subunit N4 [K06693]
Adam10 (126490574): disintegrin and metalloproteinase domain-containing protein 10 [K06704; EC 3.4.24.81]
Irs2 (126498321): insulin receptor substrate 2 [K07187]
Mtor (126508140): serine/threonine-protein kinase mTOR [K07203; EC 2.7.11.1]
Ikbkb (126504411): inhibitor of nuclear factor kappa-B kinase subunit beta [K07209; EC 2.7.11.10]
Ikbkg (126490256): inhibitor of nuclear factor kappa-B kinase subunit gamma [K07210]
126491932: tubulin alpha-1C chain-like [K07374]
126492507: tubulin alpha-1B chain-like [K07374]
126493754: tubulin alpha-1A chain [K07374]
126493755: tubulin alpha-1A chain [K07374]
126493774: tubulin alpha-1C chain [K07374]
126495022: tubulin alpha-1C chain-like [K07374]
126505088: tubulin alpha-1B chain [K07374]
126506235: tubulin alpha-1A chain-like [K07374]
Tubal3 (126506799): tubulin alpha chain-like 3 [K07374]
126514895: tubulin alpha-3 chain [K07374]
126514896: tubulin alpha-3 chain [K07374]
Tuba8 (126514897): tubulin alpha-8 chain isoform X1 [K07374]
126515208: tubulin alpha-3 chain [K07374]
Tubb4a (126490388): tubulin beta-4A chain [K07375]
Tubb (126494412): tubulin beta chain [K07375]
126501844: tubulin beta-2A chain isoform X1 [K07375]
Tubb1 (126508018): tubulin beta-1 chain [K07375]
Tubb4b (126509344): tubulin beta-4B chain [K07375]
Tubb6 (126511047): tubulin beta-6 chain [K07375]
Tubb3 (126515479): tubulin beta-3 chain [K07375]
Bace2 (126513584): beta-secretase 2 [K07747; EC 3.4.23.45]
Kras (126515221): GTPase KRas isoform X1 [K07827]
Nras (126510868): GTPase NRas [K07828]
Nox1 (126491541): NADPH oxidase 1 isoform X1 [K08008]
Ulk2 (126514622): serine/threonine-protein kinase ULK2 isoform X1 [K08269; EC 2.7.11.1]
Atg13 (126489797): autophagy-related protein 13 isoform X1 [K08331]
Pik3r4 (126499888): phosphoinositide 3-kinase regulatory subunit 4 [K08333; EC 2.7.11.1]
Becn1 (126510122): beclin-1 [K08334]
Hsd17b10 (126494035): 3-hydroxyacyl-CoA dehydrogenase type-2 isoform X1 [K08683; EC 1.1.1.35, 1.1.1.178]
126487150: cytochrome c [K08738]
126493669: cytochrome c [K08738]
126497931: cytochrome c [K08738]
126498317: cytochrome c [K08738]
126498847: cytochrome c [K08738]
Cycs (126509522): cytochrome c [K08738]
126513229: cytochrome c [K08738]
Araf (126496069): serine/threonine-protein kinase A-Raf [K08845; EC 2.7.11.1]
Ern1 (126514964): serine/threonine-protein kinase/endoribonuclease IRE1 [K08852; EC 2.7.11.1, 3.1.26.-]
Eif2ak3 (126491041): eukaryotic translation initiation factor 2-alpha kinase 3 [K08860; EC 2.7.11.1]
Csnk1a1 (126511127): casein kinase I isoform X1 [K08957; EC 2.7.11.1]
Csnk1e (126515770): casein kinase I isoform X1 [K08960; EC 2.7.11.1]
Xbp1 (126500785): LOW QUALITY PROTEIN: X-box-binding protein 1 [K09027]
Atf6 (126511184): cyclic AMP-dependent transcription factor ATF-6 alpha [K09054]
Ppif (126499040): peptidyl-prolyl cis-trans isomerase F, mitochondrial [K09565; EC 5.2.1.8]
Kif5c (126500212): kinesin heavy chain [K10396; EC 5.6.1.3]
Kif5b (126507793): kinesin-1 heavy chain isoform X1 [K10396; EC 5.6.1.3]
Kif5a (126514798): kinesin heavy chain isoform X1 [K10396; EC 5.6.1.3]
Klc4 (126488920): kinesin light chain 4 [K10407]
Klc3 (126490971): kinesin light chain 3 isoform X1 [K10407]
Klc2 (126498645): kinesin light chain 2 isoform X1 [K10407]
Klc1 (126509043): kinesin light chain 1 isoform X1 [K10407]
126487507: NADH dehydrogenase [ubiquinone] 1 beta subcomplex subunit 11, mitochondrial-like [K11351]
126512001: NADH dehydrogenase [ubiquinone] 1 beta subcomplex subunit 11, mitochondrial-like [K11351]
Ndufb11 (126512894): NADH dehydrogenase [ubiquinone] 1 beta subcomplex subunit 11, mitochondrial [K11351]
Ndufa12 (126503819): NADH dehydrogenase [ubiquinone] 1 alpha subcomplex subunit 12 [K11352]
Ndufa13 (126494376): NADH dehydrogenase [ubiquinone] 1 alpha subcomplex subunit 13 [K11353]
Cdk5r1 (126492474): cyclin-dependent kinase 5 activator 1 [K11716]
Ptgs2 (126514187): prostaglandin G/H synthase 2 [K11987; EC 1.14.99.1]
Nos1 (126511745): LOW QUALITY PROTEIN: nitric oxide synthase, brain [K13240; EC 1.14.13.39]
Nos2 (126492340): nitric oxide synthase, inducible isoform X1 [K13241; EC 1.14.13.39]
Slc39a4 (126503322): solute carrier family 39 (zinc transporter), member 4 [K14710]
Slc39a5 (126492073): solute carrier family 39 (zinc transporter), member 5 [K14711]
Slc39a6 (126497070): solute carrier family 39 (zinc transporter), member 6 [K14712]
Slc39a7 (126499693): solute carrier family 39 (zinc transporter), member 7 [K14713]
Slc39a8 (126503577): solute carrier family 39 (zinc transporter), member 8 [K14714]
Slc39a9 (126511440): solute carrier family 39 (zinc transporter), member 9 [K14715]
Slc39a10 (126511807): solute carrier family 39 (zinc transporter), member 10 [K14716]
Slc39a11 (126500512): solute carrier family 39 (zinc transporter), member 11 [K14717]
Slc39a13 (126489771): solute carrier family 39 (zinc transporter), member 13 [K14719]
Vdac2 (126491346): voltage-dependent anion channel protein 2 [K15040]
126509080: voltage-dependent anion channel protein 2 [K15040]
Vdac3 (126504450): voltage-dependent anion channel protein 3 [K15041]
Irs1 (126512943): insulin receptor substrate 1 [K16172]
Eif2ak2 (126514559): interferon-induced, double-stranded RNA-activated protein kinase [K16195; EC 2.7.11.1]
126493980: insulin receptor substrate 3 [K17445]
Irs4 (126489634): insulin receptor substrate 4 [K17446]
Rb1cc1 (126514636): RB1-inducible coiled-coil protein 1 [K17589]
Atg14 (126513832): beclin 1-associated autophagy-related key regulator isoform X1 [K17889]
Atg2a (126498229): autophagy-related protein 2 homolog A isoform X1 [K17906]
Atg2b (126509034): autophagy-related protein 2 homolog B isoform X1 [K17906]
Wipi2 (126514351): WD repeat domain phosphoinositide-interacting protein 2 [K17908]
Wipi1 (126514941): WD repeat domain phosphoinositide-interacting protein 1 [K17908]
Ambra1 (126489749): activating molecule in BECN1-regulated autophagy protein 1 isoform X1 [K17985]
Ager (126495194): receptor for advanced glycosylation end products [K19722]
Atg101 (126488799): autophagy-related protein 101 [K19730]
Rtn4 (126489538): reticulon-4 isoform X1 [K20720]
Rtn3 (126498257): reticulon-3 [K20723]
Mcu (126502264): calcium uniporter protein, mitochondrial [K20858]
Nrbf2 (126501470): nuclear receptor-binding factor 2 isoform X1 [K21246]
Ulk1 (126488524): serine/threonine-protein kinase ULK1 [K21357; EC 2.7.11.1]
Slc11a2 (126488777): natural resistance-associated macrophage protein 2 isoform X1 [K21398]
126496058: cytochrome b-245 heavy chain-like [K21421; EC 1.-.-.-]
Nox4 (126491513): NADPH oxidase 4 isoform X1 [K21423; EC 1.6.3.-]
